A KEGG organism pathway
Organism: Nocardioides anomalus (Prokaryotes > Bacteria > Actinomycetota > Nocardioides)
The steps and any description are KEGG's general ones. This genome's genes are matched to them by orthology.

## Reaction sequence 1 (genes listed for only part of it)
1) L-Aspartate => 4-Phospho-L-aspartate. ATP + L-Aspartate <=> ADP + 4-Phospho-L-aspartate (R00480, EC 2.7.2.4). Catalysed by aspartate kinase: G5V58_21110.
2) 4-Phospho-L-aspartate => L-Aspartate 4-semialdehyde. L-Aspartate 4-semialdehyde + Orthophosphate + NADP+ <=> 4-Phospho-L-aspartate + NADPH + H+ (R02291, EC 1.2.1.11). Catalysed by aspartate-semialdehyde dehydrogenase: G5V58_21105.
3) L-Aspartate 4-semialdehyde <=> L-Homoserine. L-Homoserine + NAD+ <=> L-Aspartate 4-semialdehyde + NADH + H+ (R01773, EC 1.1.1.3). Catalysed by homoserine dehydrogenase: G5V58_14640. Alternatively: L-Homoserine + NADP+ <=> L-Aspartate 4-semialdehyde + NADPH + H+ (R01775, EC 1.1.1.3). Catalysed by homoserine dehydrogenase: G5V58_14640.
4) L-Homoserine <=> O-Succinyl-L-homoserine. Succinyl-CoA + L-Homoserine <=> CoA + O-Succinyl-L-homoserine (R01777, EC 2.3.1.46). Catalysed by homoserine O-acetyltransferase/O-succinyltransferase: G5V58_14110.
5) O-Succinyl-L-homoserine => L-Cystathionine. O-Succinyl-L-homoserine + L-Cysteine <=> L-Cystathionine + Succinate (R03260, EC 2.5.1.48). Catalysed by cystathionine gamma-synthase: G5V58_05635, G5V58_17560.
6) From the product of step 3: L-Homoserine => O-Phospho-L-homoserine. ATP + L-Homoserine <=> ADP + O-Phospho-L-homoserine (R01771, EC 2.7.1.39). Catalysed by homoserine kinase: G5V58_14630.
7) O-Phospho-L-homoserine => L-Cystathionine. Reaction R13363. No gene is listed for this step.
8) L-Cystathionine => L-Homocysteine. L-Cystathionine + H2O <=> L-Homocysteine + Ammonia + Pyruvate (R01286, EC 4.4.1.13). Catalysed by cysteine-S-conjugate beta-lyase: G5V58_22180.
9) L-Homocysteine => L-Methionine. 5-Methyltetrahydrofolate + L-Homocysteine <=> Tetrahydrofolate + L-Methionine (R00946, EC 2.1.1.13). Catalysed by 5-methyltetrahydrofolate--homocysteine methyltransferase: metH (G5V58_10895), G5V58_23195, G5V58_04180.

## Reaction sequence 2 (genes listed for only part of it)
1) L-Methionine => S-Adenosyl-L-methionine. Orthophosphate + Diphosphate + S-Adenosyl-L-methionine <=> ATP + L-Methionine + H2O (R00177, EC 2.5.1.6). Catalysed by S-adenosylmethionine synthetase: G5V58_12490.
2) S-Adenosyl-L-methionine => S-Adenosyl-L-homocysteine. Reaction R04858. No gene is listed for this step.
3) S-Adenosyl-L-homocysteine => L-Homocysteine. S-Adenosyl-L-homocysteine + H2O <=> Adenosine + L-Homocysteine (R00192, EC 3.13.2.1). Catalysed by adenosylhomocysteinase: G5V58_15705.
4) L-Serine + L-Homocysteine => L-Cystathionine. L-Serine + L-Homocysteine <=> L-Cystathionine + H2O (R01290, EC 4.2.1.22). Catalysed by cystathionine beta-synthase: G5V58_17705.

## Further reactions
* 5'-Methylthioadenosine => S-Methyl-5-thio-D-ribose 1-phosphate. 5'-Methylthioadenosine + Orthophosphate <=> Adenine + S-Methyl-5-thio-D-ribose 1-phosphate (R01402, EC 2.4.2.28). Catalysed by 5'-methylthioadenosine phosphorylase: G5V58_13080; purine-nucleoside/S-methyl-5'-thioadenosine phosphorylase / adenosine deaminase: G5V58_07210.
* Methanethiol => L-Methionine. O-Acetyl-L-homoserine + Methanethiol <=> L-Methionine + Acetate (R00651, EC 2.5.1.49). Catalysed by O-acetylhomoserine (thiol)-lyase: G5V58_14105.
* L-Homoserine => O-Acetyl-L-homoserine. Acetyl-CoA + L-Homoserine <=> CoA + O-Acetyl-L-homoserine (R01776, EC 2.3.1.31). Catalysed by homoserine O-acetyltransferase/O-succinyltransferase: G5V58_14110.
* O-Acetyl-L-homoserine => L-Homocysteine. O-Acetyl-L-homoserine + Hydrogen sulfide <=> L-Homocysteine + Acetate (R01287, EC 2.5.1.49). Catalysed by O-acetylhomoserine (thiol)-lyase: G5V58_14105.
* O-Acetyl-L-homoserine => L-Homocysteine. O-Acetyl-L-homoserine + Thiosulfate + Thioredoxin + H+ <=> L-Homocysteine + Sulfite + Thioredoxin disulfide + Acetate (R02026). Catalysed by cystathionine gamma-synthase: G5V58_05635, G5V58_17560; O-acetylhomoserine (thiol)-lyase: G5V58_14105.
* O-Acetyl-L-homoserine => L-Cystathionine. O-Acetyl-L-homoserine + L-Cysteine <=> L-Cystathionine + Acetate (R03217, EC 2.5.1.48). Catalysed by cystathionine gamma-synthase: G5V58_05635, G5V58_17560.
* O-Succinyl-L-homoserine => 2-Oxobutanoate. O-Succinyl-L-homoserine + H2O <=> 2-Oxobutanoate + Succinate + Ammonia (R00999, EC 2.5.1.48). Catalysed by cystathionine gamma-synthase: G5V58_05635, G5V58_17560.
* 2-Oxobutanoate <=> (S)-2-Aminobutanoate. (S)-2-Aminobutanoate + 2-Oxoglutarate <=> 2-Oxobutanoate + L-Glutamate (R10991, EC 2.6.1.42). Catalysed by branched-chain amino acid aminotransferase: G5V58_05405, G5V58_12930, G5V58_25280.
* O-Succinyl-L-homoserine => L-Homocysteine. O-Succinyl-L-homoserine + Hydrogen sulfide <=> L-Homocysteine + Succinate (R01288, EC 2.5.1.48). Catalysed by cystathionine gamma-synthase: G5V58_05635, G5V58_17560.
* L-Cysteine <=> Pyruvate. L-Cysteine + H2O <=> Hydrogen sulfide + Pyruvate + Ammonia (R00782, EC 4.4.1.13). Catalysed by cysteine-S-conjugate beta-lyase: G5V58_22180.
* Mercaptopyruvate => Pyruvate. Mercaptopyruvate + Thioredoxin <=> Hydrogen sulfide + Pyruvate + Thioredoxin disulfide (R03105, EC 2.8.1.2). Catalysed by thiosulfate/3-mercaptopyruvate sulfurtransferase: G5V58_08840, G5V58_19515.
* L-Cystine => Thiocysteine. L-Cystine + H2O <=> Pyruvate + Ammonia + Thiocysteine (R02408, EC 4.4.1.13). Catalysed by cysteine-S-conjugate beta-lyase: G5V58_22180.
* O-Phospho-L-serine <=> 3-Phosphonooxypyruvate. O-Phospho-L-serine + 2-Oxoglutarate <=> 3-Phosphonooxypyruvate + L-Glutamate (R04173, EC 2.6.1.52). Catalysed by phosphoserine aminotransferase: G5V58_00360.
* 3-Phosphonooxypyruvate <=> 3-Phospho-D-glycerate. 3-Phospho-D-glycerate + NAD+ <=> 3-Phosphonooxypyruvate + NADH + H+ (R01513, EC 1.1.1.95). Catalysed by D-3-phosphoglycerate dehydrogenase / 2-oxoglutarate reductase: G5V58_05370, G5V58_06005, serA (G5V58_18170).
* (2R)-3-Sulfolactate <=> 3-Sulfopyruvate. (2R)-3-Sulfolactate + NAD+ <=> 3-Sulfopyruvate + NADH + H+ (R07136, EC 1.1.1.37). Catalysed by malate dehydrogenase: G5V58_16440.

## Compounds on the reference map, across all species
S-Adenosyl-L-methionine; S-Adenosyl-L-homocysteine; Pyruvate; L-Alanine; L-Aspartate; Glutathione; Sulfate; L-Serine; L-Methionine; Sulfite; L-Cysteine; 2-Oxobutanoate; L-Homocysteine; 5'-Methylthioadenosine; 3-Phospho-D-glycerate; L-Homoserine; Hydrogen sulfide; Methanethiol; L-Aspartate 4-semialdehyde; L-Cystine; L-Cysteate; 3-Sulfino-L-alanine; D-Cysteine; Mercaptopyruvate; O-Acetyl-L-serine; O-Phospho-L-serine; O-Acetyl-L-homoserine; O-Succinyl-L-homoserine; S-Adenosylmethioninamine; 4-Methylthio-2-oxobutanoic acid; 1-Aminocyclopropane-1-carboxylate; L-Homocystine; Thiocysteine; Dehydroalanine; L-Cystathionine; (S)-2-Aminobutanoate; L-Methionine S-oxide; 4-Phospho-L-aspartate; 5-Methylthio-D-ribose; N-Formylmethionine; 3-Phosphonooxypyruvate; S-Inosyl-L-homocysteine; S-Ribosyl-L-homocysteine; S-Methyl-5-thio-D-ribose 1-phosphate; S-Methyl-5-thio-D-ribulose 1-phosphate; Nicotianamine; Aminoacyl-L-methionine; S-Glutathionyl-L-cysteine; 3-Sulfinylpyruvate; 3-Sulfopyruvate; 3-Mercaptolactate; S-Sulfo-L-cysteine; Ethylene; 3-(Methylthio)propanoate; Sulfur dioxide; 1-Deoxy-D-xylulose 5-phosphate; HSO3-; (S)-3-Sulfolactate; (2R)-3-Sulfolactate; 1,2-Dihydroxy-5-(methylthio)pent-1-en-3-one; 2,3-Diketo-5-methylthiopentyl-1-phosphate; 2-Hydroxy-3-keto-5-methylthiopentenyl-1-phosphate; N-Acyl-L-homoserine lactone; 5'-S-Methyl-5'-thioinosine; gamma-L-Glutamyl-L-2-aminobutyrate; Ophthalmate; S-Methyl-1-thio-D-xylulose 5-phosphate

Name of this pathway: Cysteine and methionine metabolism - Nocardioides anomalus
KEGG pathway nano00270
Class: Metabolism > Amino acid metabolism

Cysteine and methionine are sulfur-containing amino acids. Cysteine is synthesized from serine through different pathways in different organism groups. In bacteria and plants, cysteine is converted from serine (via acetylserine) by transfer of hydrogen sulfide. In animals, methionine-derived homocysteine is used as sulfur source and its condensation product with serine (cystathionine) is converted to cysteine. Cysteine is metabolized to pyruvate in multiple routes. Methionine is an essential amino acid, which animals cannot synthesize. In bacteria and plants, methionine is synthesized from aspartate. S-Adenosylmethionine (SAM), synthesized from methionine and ATP, is a methyl group donor in many important transfer reactions including DNA methylation for regulation of gene expression. SAM may also be used to regenerate methionine in the methionine salvage pathway.

## Modules complete in this genome
* Methionine biosynthesis, aspartate => homoserine => methionine (M00017)

## Related pathways
* Glycolysis / Gluconeogenesis; Alanine, aspartate and glutamate metabolism; Glycine, serine and threonine metabolism; Valine, leucine and isoleucine biosynthesis; Taurine and hypotaurine metabolism; Glutathione metabolism; Pyruvate metabolism; Propanoate metabolism; Pantothenate and CoA biosynthesis; Terpenoid backbone biosynthesis; Sulfur metabolism
